# Nitrogen metabolism - Aeromicrobium sp. A1-2
KEGG pathway aeb00910
Organism: Aeromicrobium sp. A1-2 (Prokaryotes > Bacteria > Actinomycetota > Aeromicrobium)
Derived from the reference map by orthology, which does not show that the pathway is active here.
Class: Metabolism > Energy metabolism

Dissimilatory nitrate reduction, nitrate => ammonia (module M00530, partly present)
1. Nitrate => Nitrite. Nitrite + Acceptor + H2O <=> Nitrate + Reduced acceptor (R00798, EC 1.7.99.-). Catalysed by nitrate reductase / nitrite oxidoreductase, alpha subunit: C6I20_07450; nitrate reductase / nitrite oxidoreductase, beta subunit: narH (C6I20_07445); nitrate reductase gamma subunit: narI (C6I20_07435). Alternatively: Nitrate + Hydroquinone <=> Nitrite + Quinone + H2O (R09497, EC 1.7.5.1). Catalysed by nitrate reductase / nitrite oxidoreductase, alpha subunit: C6I20_07450; nitrate reductase / nitrite oxidoreductase, beta subunit: narH; nitrate reductase gamma subunit: narI.
2. Nitrite => Ammonia. Reaction R00787 or R05712. No gene is listed for this step.

Further reactions
- Carbamoyl phosphate => Carbamate. ATP + Carbamate <=> ADP + Carbamoyl phosphate (R01395, EC 2.7.2.2). Catalysed by carbamate kinase: arcC (C6I20_03725).
- Ammonia => L-Glutamine. ATP + L-Glutamate + Ammonia <=> ADP + Orthophosphate + L-Glutamine (R00253, EC 6.3.1.2). Catalysed by glutamine synthetase: C6I20_05085, glnA (C6I20_05350).
- L-Glutamate <=> Ammonia. L-Glutamate + NAD+ + H2O <=> 2-Oxoglutarate + Ammonia + NADH + H+ (R00243, EC 1.4.1.3). Catalysed by glutamate dehydrogenase (NAD(P)+): C6I20_02420.
- L-Glutamate <=> Ammonia. L-Glutamate + NADP+ + H2O <=> 2-Oxoglutarate + Ammonia + NADPH + H+ (R00248, EC 1.4.1.13, 1.4.1.3, 1.4.1.4). Catalysed by glutamate dehydrogenase (NAD(P)+): C6I20_02420; glutamate dehydrogenase (NADP+): C6I20_05190; glutamate synthase (NADPH) large chain: C6I20_05890; glutamate synthase (NADPH) small chain: gltD (C6I20_05895).
- L-Glutamine => L-Glutamate. 2 L-Glutamate + NADP+ <=> L-Glutamine + 2-Oxoglutarate + NADPH + H+ (R00114, EC 1.4.1.13). Catalysed by glutamate synthase (NADPH) large chain: C6I20_05890; glutamate synthase (NADPH) small chain: gltD.
- CO2 => HCO3-. HCO3- + H+ <=> CO2 + H2O (R10092, EC 4.2.1.1). Catalysed by carbonic anhydrase: C6I20_06085.

Other genes on the map
- C6I20_07455: MFS transporter [K02575]
